Glycerophospholipid metabolism in Psychrobacillus psychrotolerans

Class: Membrane lipid metabolism. Proteins placed by automatic annotation (unreviewed entries).

Member: glycerol-3-phosphate dehydrogenase [NAD(P)(+)] (EC 1.1.1.94); glycerol-3-phosphate dehydrogenase (NAD(+)) (EC 1.1.1.8). Genes: gpsA (SAMN05421670_1008, A0A1I5VX38)
  sn-glycerol 3-phosphate + NAD(+) = dihydroxyacetone phosphate + NADH + H(+) [RHEA:11092]
  sn-glycerol 3-phosphate + NADP(+) = dihydroxyacetone phosphate + NADPH + H(+) [RHEA:11096]
Member: heptaprenylglyceryl phosphate synthase (EC 2.5.1.n9). Genes: pcrB (SAMN05421670_3391, A0A1I6AJD4)
  sn-glycerol 1-phosphate + all-trans-heptaprenyl diphosphate = 3-heptaprenyl-sn-glycero-1-phosphate + diphosphate [RHEA:33495]
